A KEGG organism pathway
Organism: Agathobacter rectalis ATCC 33656 (Prokaryotes > Bacteria > Clostridia > Agathobacter)
Genes are placed on KEGG's reference pathway by orthology. The organism may not use every step.

[Genes]
EUBREC_1809: Hypothetical protein [K02408]
EUBREC_1808: flagellar biosynthesis/type III secretory pathway lipoprotein [K02409]
EUBREC_1807: flagellar motor switch protein G [K02410]
EUBREC_1806: flagellar biosynthesis/type III secretory pathway protein [K02411]
EUBREC_1805: flagellar protein export ATPase FliI [K02412; EC 7.4.2.8]
EUBREC_1804: Hypothetical protein [K02413]
EUBREC_1802: Hypothetical protein [K02414]
EUBREC_1795: flagellar motor switch protein FliM [K02416]
EUBREC_1794: flagellar motor switch protein [K02417]
EUBREC_1452: flagellar motor switch protein [K02417]
EUBREC_1793: Hypothetical protein [K02418]
EUBREC_1792: flagellar biosynthetic protein FliP [K02419]
EUBREC_1791: hypothetical protein [K02420]
EUBREC_1790: flagellar biosynthesis protein FliR [K02421]
EUBREC_1788: flagellar biosynthesis protein A [K02400]
EUBREC_1789: flagellar biosynthesis/type III secretory pathway protein [K02401]
EUBREC_1811: hypothetical protein [K02387]
EUBREC_1810: flagellar basal body rod protein [K02388]
EUBREC_1801: flagellar hook capping protein [K02389]
EUBREC_1799: flagellar hook protein [K02390]
EUBREC_0725: flagellar basal body and hook protein [K02391]
EUBREC_0726: flagellar basal body and hook protein [K02392]
EUBREC_0727: Hypothetical protein [K02395]
EUBREC_0107: flagellar hook-associated protein FlgK [K02396]
EUBREC_0108: flagellar hook-associated protein FlgK [K02396]
EUBREC_0109: flagellar hook-associated protein FlgL [K02397]
EUBREC_3396: hypothetical protein [K02406]
EUBREC_3252: flagellin and related hook-associated protein [K02406]
EUBREC_0037: flagellin [K02406]
EUBREC_0369: Hypothetical protein [K02407]
EUBREC_3256: flagellar capping protein [K02407]
EUBREC_3255: flagellar protein [K02422]
EUBREC_0038: Hypothetical protein [K02422]
EUBREC_1798: motility protein A [K02556]
EUBREC_1797: hypothetical protein [K02557]
EUBREC_0105: Hypothetical protein [K02398]
EUBREC_2358: RNA polymerase sigma factor RpoD [K03086]
EUBREC_1420: Hypothetical protein [K03086]
EUBREC_1778: RNA polymerase, sigma 28 subunit, FliA/WhiG [K02405]

This pathway is Flagellar assembly - Agathobacter rectalis ATCC 33656.
KEGG pathway ere02040
Class: Cellular Processes > Cell motility
